Protein modification > phosphorylation > protein serine/threonine phosphatase superfamily > PPP Fe-Zn-dependent phosphatase families > PP2A-class  phosphatase complexes > regulatory component B
Magnolia biondii, MapMan bin assignment (PLAZA 5.0)

Identifier: 18.4.25.1.2.2
Parent bin: Protein modification > phosphorylation > protein serine/threonine phosphatase superfamily > PPP Fe-Zn-dependent phosphatase families > PP2A-class  phosphatase complexes

Genes assigned to this bin (3):
- MBI04_g11705_MAGBIO
- MBI16_g08577_MAGBIO
- MBI16_g05478_MAGBIO
